Cell wall organisation > lignin > monolignol biosynthesis > Cyt-P450 hydroxylase scaffold protein (MSBP)
Carica papaya, MapMan bin assignment (PLAZA 5.0)

Identifier: 21.6.1.9
Parent bin: Cell wall organisation > lignin > monolignol biosynthesis

Genes assigned to this bin (2):
- Cpa.g.sc148.36
- Cpa.g.sc107.41
